Organism: Luteimonas cucumeris. Proteins placed by automatic annotation (unreviewed entries).

Member: aconitate hydratase (EC 4.2.1.3); 2-methylcitrate dehydratase (EC 4.2.1.79). Genes: IP90_02561 (A0A562KZT8)
  citrate = D-threo-isocitrate [RHEA:10336]
  (2S,3S)-2-methylcitrate = 2-methyl-cis-aconitate + H2O [RHEA:17725]
Member: methylisocitrate lyase (EC 4.1.3.30). Genes: prpB (IP90_02546, A0A562L0B9)
  (2S,3R)-3-hydroxybutane-1,2,3-tricarboxylate = pyruvate + succinate [RHEA:16809]

Pathway: propanoate degradation (organic acid metabolism) in Luteimonas cucumeris.
